Pathway: Starch and sucrose metabolism - Bacillus paramobilis
KEGG pathway bpam00500
Organism: Bacillus paramobilis (Prokaryotes > Bacteria > Bacilli > Bacillus)
Derived from the reference map by orthology, which does not show that the pathway is active here.
Only part of this genome's gene assignments is listed here.
Class: Metabolism > Carbohydrate metabolism

Glycogen biosynthesis, glucose-1P => glycogen/starch (module M00854, complete in this genome):
1. D-Glucose 1-phosphate => UDP-glucose. UTP + D-Glucose 1-phosphate <=> Diphosphate + UDP-glucose (R00289, EC 2.7.7.9). Catalysed by UTP--glucose-1-phosphate uridylyltransferase: bpsC (AABL52_01175), galU (AABL52_02860), galU (AABL52_14000).
2. UDP-glucose => Amylose. Reaction R00292.
3. From the substrate of step 1: D-Glucose 1-phosphate => ADP-glucose. ATP + D-Glucose 1-phosphate <=> Diphosphate + ADP-glucose (R00948, EC 2.7.7.27). Catalysed by glucose-1-phosphate adenylyltransferase: glgC (AABL52_03140), glgD (AABL52_03145).
4. ADP-glucose => Amylose. ADP-glucose + Amylose <=> ADP + Amylose (R02421, EC 2.4.1.21). Catalysed by starch synthase: glgA (AABL52_03150).
5. Amylose => Starch. Reaction R02110.

Further reactions:
- Starch => D-Glucose 1-phosphate. Starch + Orthophosphate <=> Amylose + D-Glucose 1-phosphate (R02111, EC 2.4.1.1). Catalysed by glycogen phosphorylase: glgP (AABL52_03155); pullulanase: pulA (AABL52_03990), pulA (AABL52_13730).
- D-Glucose 1-phosphate => CDP-glucose. CTP + D-Glucose 1-phosphate <=> Diphosphate + CDP-glucose (R00956, EC 2.7.7.33). Catalysed by glucose-1-phosphate cytidylyltransferase: rfbF (AABL52_10655).
- alpha,alpha-Trehalose => alpha,alpha'-Trehalose 6-phosphate. alpha,alpha-Trehalose + Protein N(pi)-phospho-L-histidine <=> alpha,alpha'-Trehalose 6-phosphate + Protein histidine (R02780, EC 2.7.1.201). Catalysed by trehalose PTS system EIIBC or EIIBCA component: treP (AABL52_23895).
- Cellobiose => 6-Phospho-beta-D-glucosyl-(1,4)-D-glucose. Protein N(pi)-phospho-L-histidine + Cellobiose <=> Protein histidine + 6-Phospho-beta-D-glucosyl-(1,4)-D-glucose (R11172, EC 2.7.1.205). Catalysed by cellobiose PTS system EIIB component: AABL52_15125; cellobiose PTS system EIIC component: AABL52_22990.
- 6-Phospho-beta-D-glucosyl-(1,4)-D-glucose => D-Glucose 6-phosphate + D-Glucose. 6-Phospho-beta-D-glucosyl-(1,4)-D-glucose + H2O <=> D-Glucose + D-Glucose 6-phosphate (R00839, EC 3.2.1.86). Catalysed by 6-phospho-beta-glucosidase: celF (AABL52_01545).
- Starch <=> Dextrin + Maltose (R02112, EC 3.2.1.1). Catalysed by alpha-amylase: amyS (AABL52_10205).
- Maltodextrin => Maltose. Maltodextrin + H2O <=> Maltose (R11262, EC 3.2.1.1). Catalysed by alpha-amylase: amyS.

Modules complete in this genome:
- Glycogen biosynthesis, glucose-1P => glycogen/starch (M00854)
